Organism: Nocardioides guangzhouensis. Proteins placed by automatic annotation (unreviewed entries).

Sub-pathway: protein N(6)-(lipoyl)lysine from octanoyl-[acyl-carrier-protein]
Step 1 of 2: lipoyl(octanoyl) transferase (EC 2.3.1.181). Genes: lipB (EKO23_15915, A0A4Q4Z9W7)
  octanoyl-[ACP] + L-lysyl-[protein] = N(6)-octanoyl-L-lysyl-[protein] + holo-[ACP] + H(+) [RHEA:17665]
Step 2 of 2: lipoyl synthase (EC 2.8.1.8). Genes: lipA (EKO23_15930, A0A4Q4Z8V7)
  [[Fe-S] cluster scaffold protein carrying a second [4Fe-4S](2+) cluster] + N(6)-octanoyl-L-lysyl-[protein] + 2 oxidized [2Fe-2S]-[ferredoxin] + 2 S-adenosyl-L-methionine + 4 H(+) = [[Fe-S] cluster scaffold protein] + N(6)-[(R)-dihydrolipoyl]-L-lysyl-[protein] + 4 Fe(3+) + 2 hydrogen sulfide + 2 5'-deoxyadenosine + 2 L-methionine + 2 reduced [2Fe-2S]-[ferredoxin] [RHEA:16585]

Pathway: protein lipoylation via endogenous pathway (protein modification) in Nocardioides guangzhouensis.
